AGORA2 Bifidobacterium adolescentis ERR1022283: Valine, leucine, and isoleucine metabolism
Organism: Bifidobacterium adolescentis ERR1022283
20 reactions and 11 genes.

- (R)-2,3-Dihydroxy-3-methylpentanoate + NADP+ <=> (R)-3-Hydroxy-3-methyl-2-oxopentanoate + H+ + NADPH in the cytosol. (R)-2,3-Dihydroxy-3-methylpentanoate:NADP+ oxidoreductase (EC 1.1.1.86), encoded by ERR1022283.contigs.RAST.CDS.1925 or ERR1022283.contigs.RAST.CDS.1924.
- (S)-2-Aceto-2-hydroxybutanoate <=> (R)-3-Hydroxy-3-methyl-2-oxopentanoate in the cytosol. (S)-2-Aceto-2-hydroxybutanoate isomerase (EC 1.1.1.86, 5.4.99.3), encoded by ERR1022283.contigs.RAST.CDS.1925 or ERR1022283.contigs.RAST.CDS.1924.
- (R)-2,3-Dihydroxy-3-methylbutanoate => 3-methyl-2-oxobutanoate + H2O in the cytosol. dihydroxy-acid dehydratase (2,3-dihydroxy-3-methylbutanoate) (EC 4.2.1.9), encoded by ERR1022283.contigs.RAST.CDS.1422.
- 3-Carboxy-3-hydroxy-4-methylpentanoate + CoA + H+ <=> 3-methyl-2-oxobutanoate + Acetyl-CoA + H2O in the cytosol. 3-methyl-2-oxobutanoate synthase (EC 2.3.3.13, 4.1.3.12), encoded by ERR1022283.contigs.RAST.CDS.1848.
- 2-Oxoglutarate + L-valine <=> 3-methyl-2-oxobutanoate + L-glutamate in the cytosol. Valine Transaminase (EC 2.6.1.42, 2.6.1.6), encoded by ERR1022283.contigs.RAST.CDS.169.
- Pyruvate + L-valine <=> 3-methyl-2-oxobutanoate + L-alanine in the cytosol. Valine-pyruvate aminotransferase, reversible (EC 2.6.1.66), encoded by ERR1022283.contigs.RAST.CDS.724.
- 2-Oxoglutarate + L-isoleucine <=> 3-methyl-2-oxopentanoate + L-glutamate in the cytosol. Isoleucine Transaminase (EC 2.6.1.42), encoded by ERR1022283.contigs.RAST.CDS.169.
- 3-methyl-2-oxopentanoate + CoA + NAD+ => 2-methylbutanoyl-CoA(4-) + CO2 + NADH in the cytosol. 2-oxoisovalerate dehydrogenase (acylating; 3-methyl-2-oxopentanoate) (EC 1.2.1.25), no gene assigned.
- 2-Oxoglutarate + L-leucine <=> 4-methyl-2-oxopentanoate + L-glutamate in the cytosol. Leucine Transaminase (EC 2.6.1.42, 2.6.1.6, 2.6.1.67), encoded by ERR1022283.contigs.RAST.CDS.169.
- 4-methyl-2-oxopentanoate + CoA + NAD+ <=> CO2 + Isovaleryl-CoA + NADH in the cytosol. 2-oxoisovalerate dehydrogenase (acylating; 4-methyl-2-oxopentaoate) (EC 1.2.1.25), no gene assigned.
- (R)-2,3-Dihydroxy-3-methylpentanoate => 3-methyl-2-oxopentanoate + H2O in the cytosol. Dihydroxy-acid dehydratase (2,3-dihydroxy-3-methylpentanoate) (EC 4.2.1.9), encoded by ERR1022283.contigs.RAST.CDS.1422.
- 3-Carboxy-2-hydroxy-4-methylpentanoate + NAD+ <=> 3-Carboxy-4-methyl-2-oxopentanoate + H+ + NADH in the cytosol. 3-isopropylmalate dehydrogenase (EC 1.1.1.85), encoded by ERR1022283.contigs.RAST.CDS.323.
- 3-Carboxy-2-hydroxy-4-methylpentanoate <=> 2-Isopropylmaleate + H2O in the cytosol. 3-isopropylmalate dehydratase (EC 4.2.1.33), encoded by ERR1022283.contigs.RAST.CDS.1812 or ERR1022283.contigs.RAST.CDS.1813 or (ERR1022283.contigs.RAST.CDS.1812 and ERR1022283.contigs.RAST.CDS.1813).
- 2-Isopropylmaleate + H2O <=> 3-Carboxy-3-hydroxy-4-methylpentanoate in the cytosol. 2-isopropylmalate hydratase (EC 4.2.1.33), encoded by ERR1022283.contigs.RAST.CDS.1812 or ERR1022283.contigs.RAST.CDS.1813 or (ERR1022283.contigs.RAST.CDS.1812 and ERR1022283.contigs.RAST.CDS.1813).
- (R)-2,3-Dihydroxy-3-methylbutanoate + NADP+ <=> (S)-2-Acetolactate + H+ + NADPH in the cytosol. ketol-acid reductoisomerase (2,3-dihydroxy-3-methylbutanoate) (EC 1.1.1.86), encoded by ERR1022283.contigs.RAST.CDS.1925 or ERR1022283.contigs.RAST.CDS.1924.
- (S)-2-Acetolactate + Thiamine diphosphate <=> Hydroxy ethyl Thiamin diphosphate + Pyruvate in the cytosol. 2-Acetolactate pyruvate-lyase (carboxylating) (EC 2.2.1.6), encoded by ERR1022283.contigs.RAST.CDS.1767 and ERR1022283.contigs.RAST.CDS.1768.
- 2-Oxobutanoate + Hydroxy ethyl Thiamin diphosphate <=> (S)-2-Aceto-2-hydroxybutanoate + Thiamine diphosphate in the cytosol. (S)-2-Aceto-2-hydroxybutanoate pyruvate-lyase (carboxylating) (EC 2.2.1.6), encoded by ERR1022283.contigs.RAST.CDS.1767 and ERR1022283.contigs.RAST.CDS.1768.
- H+ + Pyruvate + Thiamine diphosphate => CO2 + Hydroxy ethyl Thiamin diphosphate in the cytosol. pyruvatethiamin diphosphate acetaldehydetransferase (EC 2.2.1.6), encoded by ERR1022283.contigs.RAST.CDS.1767 and ERR1022283.contigs.RAST.CDS.1768.
- (S)-2-Acetolactate <=> 2-Oxo-3-hydroxyisovalerate in the cytosol. (S)-2-Acetolactate isomerase (EC 5.4.99.3, 1.1.1.86), encoded by ERR1022283.contigs.RAST.CDS.1924 or ERR1022283.contigs.RAST.CDS.1925.
- (R)-2,3-Dihydroxy-3-methylbutanoate + NADP+ <=> 2-Oxo-3-hydroxyisovalerate + H+ + NADPH in the cytosol. ketol-acid reductoisomerase (2,3-dihydroxy-3-methylbutanoate) (EC 1.1.1.86), encoded by ERR1022283.contigs.RAST.CDS.1925 or ERR1022283.contigs.RAST.CDS.1924.